AGORA2 Lachnospiraceae nov ERR1204058: Fructose and mannose metabolism
Organism: Lachnospiraceae nov ERR1204058
12 reactions and 17 genes.
Reactions are grouped by the subsystem they have in other AGORA2 strains.

reaction | equation | compartment | EC | gene rule | PMID
D-Fructose 1-Phosphate D-Glyceraldehyde-3-Phosphate-Lyase | D-Fructose 1-phosphate ⇌ Dihydroxyacetone phosphate + D-Glyceraldehyde | cytoplasm | 4.1.2.13 | ERR1204058.contigs.RAST.CDS.359 | -
Rhamnulose-1-phosphate aldolase | L-Rhamnulose 1-phosphate ⇌ Dihydroxyacetone phosphate + (S)-lactaldehyde | cytoplasm | 4.1.2.19 | ERR1204058.contigs.RAST.CDS.1248 | -
L-fucose isomerase | L-fucose ⇌ L-fuculose | cytoplasm | 5.3.1.25 | ERR1204058.contigs.RAST.CDS.3336 | -
Hexokinase (D-Fructose:ATP) | ATP + D-Fructose → ADP + D-Fructose 6-phosphate + H+ | cytoplasm | 2.7.1.1, 2.7.1.4 | ERR1204058.contigs.RAST.CDS.447 or ERR1204058.contigs.RAST.CDS.3454 or ERR1204058.contigs.RAST.CDS.3287 | -
mannitol-1-phosphate 5-dehydrogenase | D-Mannitol 1-phosphate + NAD+ ⇌ D-Fructose 6-phosphate + H+ + NADH | cytoplasm | 1.1.1.17 | ERR1204058.contigs.RAST.CDS.2561 | -
Mannose-6-Phosphate Isomerase | D-Mannose 6-phosphate ⇌ D-Fructose 6-phosphate | cytoplasm | 5.3.1.8 | ERR1204058.contigs.RAST.CDS.2560 or ERR1204058.contigs.RAST.CDS.1101 | -
Mannose-1-Phosphate Guanylyltransferase (GDP) | GDP + H+ + D-Mannose 1-phosphate → GDP-alpha-D-mannose(2-) + phosphate | cytoplasm | 2.7.7.22 | ERR1204058.contigs.RAST.CDS.1662 | -
GDP-D-Mannose Dehydratase | GDP-alpha-D-mannose(2-) → GDP-4-dehydro-6-deoxy-alpha-D-mannose(2-) + H2O | cytoplasm | 4.2.1.47 | ERR1204058.contigs.RAST.CDS.959 | -
GDP-L-Fucose Synthase | GDP-4-dehydro-6-deoxy-alpha-D-mannose(2-) + H+ + NADPH → GDP-L-fucose(2-) + NADP+ | cytoplasm | 1.1.1.271 | ERR1204058.contigs.RAST.CDS.958 | -
Alpha-galactosidase (EC 3.2.1.22) | H2O + mannotriose (beta-1,4) ⇌ D-Galactose + Melibiose | cytoplasm | 3.2.1.22 | ERR1204058.contigs.RAST.CDS.506 or ERR1204058.contigs.RAST.CDS.884 or ERR1204058.contigs.RAST.CDS.1111 | -
rhamnulokinase | ATP + L-Rhamnulose → ADP + H+ + L-Rhamnulose 1-phosphate | cytoplasm | 2.7.1.5 | ERR1204058.contigs.RAST.CDS.1250 | -
L-sorbose 1-phosphate reductase | NADPH + L-Sorbose 1-phosphate ⇌ NADP+ + D-Sorbitol 6-phosphate | cytoplasm | 1.1.1.- | ERR1204058.contigs.RAST.CDS.3350 | -